Dimethylallyl diphosphate biosynthesis in Chitinophaga varians

Class: Isoprenoid biosynthesis. Proteins placed by automatic annotation (unreviewed entries).

Other members. Genes: idi (HGH92_22700, A0A847RWB2)
